A KEGG organism pathway
Organism: Rhodanobacter denitrificans (Prokaryotes > Bacteria > other Gammaproteobacteria > Rhodanobacter)
Genes are placed on KEGG's reference pathway by orthology. The organism may not use every step.

[Reactions]
* 5-Carboxy-2-pentenoyl-CoA => (3S)-3-Hydroxyadipyl-CoA. 5-Carboxy-2-pentenoyl-CoA + H2O <=> (3S)-3-Hydroxyadipyl-CoA (R06942, EC 4.2.1.17). Catalysed by 3-hydroxyacyl-CoA dehydrogenase / enoyl-CoA hydratase / 3-hydroxybutyryl-CoA epimerase: R2APBS1_2243.
* (3S)-3-Hydroxyadipyl-CoA => 3-Oxoadipyl-CoA. (3S)-3-Hydroxyadipyl-CoA + NAD+ <=> 3-Oxoadipyl-CoA + NADH + H+ (R06941, EC 1.1.1.35). Catalysed by 3-hydroxyacyl-CoA dehydrogenase / enoyl-CoA hydratase / 3-hydroxybutyryl-CoA epimerase: R2APBS1_2243.

The pathway described above: Caprolactam degradation - Rhodanobacter denitrificans
KEGG pathway rhd00930
Class: Metabolism > Xenobiotics biodegradation and metabolism
